Pathway: Oxidative phosphorylation - Priestia megaterium QM B1551
KEGG pathway bmq00190
Organism: Priestia megaterium QM B1551 (Prokaryotes > Bacteria > Bacilli > Priestia)
The steps and any description are KEGG's general ones. This genome's genes are matched to them by orthology.
Class: Metabolism > Energy metabolism

Reactions:
- Succinate + Quinone => Fumarate + Hydroquinone. Quinone + Succinate <=> Hydroquinone + Fumarate (R02164, EC 1.3.5.1). Catalysed by succinate dehydrogenase flavoprotein subunit: sdhA (BMQ_4724); succinate dehydrogenase iron-sulfur subunit: sdhB (BMQ_4723); succinate dehydrogenase cytochrome b subunit: sdhC (BMQ_4725).

Other genes on the map:
- ndh (BMQ_2631): NADH dehydrogenase Ndh [K03885; EC 1.6.5.9]
- yumB (BMQ_4965): NADH dehydrogenase YumB [K03885; EC 1.6.5.9]
- qcrA (BMQ_4310): menaquinol-cytochrome c reductase, iron-sulfur subunit [K03886; EC 7.1.1.8]
- qcrB (BMQ_4309): menaquinol-Cytochrome c reductase cytochrome b6 subunit [K03887; EC 7.1.1.8]
- qcrC (BMQ_4308): menaquinol-Cytochrome c reductase, cytochrome b/c subunit [K03888; EC 7.1.1.8]
- ctaB (BMQ_1371): protoheme IX farnesyltransferase [K02257; EC 2.5.1.141]
- cyoE (BMQ_2085): protoheme IX farnesyltransferase [K02257; EC 2.5.1.141]
- cyoD (BMQ_1870): cytochrome o quinol oxidase subunit IV [K02300]
- ctaF (BMQ_1375): cytochrome c oxidase, subunit IV [K02277; EC 7.1.1.9]
- ctaE (BMQ_1374): cytochrome c oxidase, subunit III [K02276; EC 7.1.1.9]
- ctaD (BMQ_1373): cytochrome c oxidase, subunit I [K02274; EC 7.1.1.9]
- ctaC (BMQ_1372): cytochrome c oxidase, subunit II [K02275; EC 7.1.1.9]
- ctaA (BMQ_1370): cytochrome aa3 oxidase assembly protein [K02259; EC 1.17.99.9]
- BMQ_1874: Cytochrome aa3 oxidase assembly protein [K02259; EC 1.17.99.9]
- qoxD (BMQ_3127): cytochrome aa3 quinol oxidase, subunit IV [K02829; EC 7.1.1.5]
- qoxC (BMQ_3128): cytochrome aa3 quinol oxidase, subunit III [K02828; EC 7.1.1.5]
- cyoB (BMQ_1868): cytochrome o quinol oxidase, subunit I [K02827; EC 7.1.1.5]
- qoxB (BMQ_3129): cytochrome aa3 quinol oxidase, subunit I [K02827; EC 7.1.1.5]
- cyoA (BMQ_1867): cytochrome o quinol oxidase, subunit II [K02826; EC 7.1.1.5]
- qoxA (BMQ_3130): cytochrome aa3 quinol oxidase, subunit II [K02826; EC 7.1.1.5]
- cyoC (BMQ_1869): cytochrome o quinol oxidase, subunit III [K02299]
- ythA (BMQ_4878): cytochrome bd ubiquinol oxidase, subunit I [K00425; EC 7.1.1.7]
- cydA (BMQ_5231): cytochrome d ubiquinol oxidase, subunit I [K00425; EC 7.1.1.7]
- ythB (BMQ_4879): cytochrome d ubiquinol oxidase, subunit II [K00426; EC 7.1.1.7]
- cydB (BMQ_5230): cytochrome d ubiquinol oxidase, subunit II [K00426; EC 7.1.1.7]
- atpA (BMQ_5150): ATP synthase F1, alpha subunit [K02111; EC 7.1.2.2, 7.2.2.1]
- atpD (BMQ_5148): ATP synthase F1, beta subunit [K02112; EC 7.1.2.2, 7.2.2.1]
- atpG (BMQ_5149): ATP synthase F1, gamma subunit [K02115]
- atpH (BMQ_5151): ATP synthase F1, delta subunit [K02113]
- atpC (BMQ_5147): ATP synthase F1, epsilon subunit [K02114]
- atpB (BMQ_5154): ATP synthase F0, [K02108]
- atpF (BMQ_5152): ATP synthase F0, [K02109]
- atpE (BMQ_5153): ATP synthase F0, [K02110]

Modules complete in this genome:
- Cytochrome bc1 complex respiratory unit (M00151)
- Cytochrome c oxidase, prokaryotes (M00155)
- Cytochrome aa3-600 menaquinol oxidase (M00416)
- F-type ATPase, prokaryotes and chloroplasts (M00157)
